IMP biosynthesis via de novo pathway in Silvanigrella aquatica

Class: Purine metabolism. Proteins placed by automatic annotation (unreviewed entries).

Sub-pathway: 5-amino-1-(5-phospho-D-ribosyl)imidazole from N(2)-formyl-N(1)-(5-phospho-D-ribosyl)glycinamide
Step 1 of 2: phosphoribosylformylglycinamidine synthase (EC 6.3.5.3). Genes: purL (AXG55_05545, A0A1L4CZN6)
  N(2)-formyl-N(1)-(5-phospho-beta-D-ribosyl)glycinamide + L-glutamine + ATP + H2O = 2-formamido-N(1)-(5-O-phospho-beta-D-ribosyl)acetamidine + L-glutamate + ADP + phosphate + H(+) [RHEA:17129]
Step 2 of 2: phosphoribosylformylglycinamidine cyclo-ligase (EC 6.3.3.1). Genes: purM (AXG55_05510, A0A1L4CZL7)
  2-formamido-N(1)-(5-O-phospho-beta-D-ribosyl)acetamidine + ATP = 5-amino-1-(5-phospho-beta-D-ribosyl)imidazole + ADP + phosphate + H(+) [RHEA:23032]

Sub-pathway: 5-amino-1-(5-phospho-D-ribosyl)imidazole-4-carboxylate from 5-amino-1-(5-phospho-D-ribosyl)imidazole (N5-CAIR route)
Step 1 of 2: 5-(carboxyamino)imidazole ribonucleotide synthase (EC 6.3.4.18). Genes: purK (AXG55_05530, A0A1L4CZL0)
  5-amino-1-(5-phospho-beta-D-ribosyl)imidazole + hydrogencarbonate + ATP = 5-carboxyamino-1-(5-phospho-D-ribosyl)imidazole + ADP + phosphate + 2 H(+) [RHEA:19317]
Step 2 of 2: 5-(carboxyamino)imidazole ribonucleotide mutase (EC 5.4.99.18). Genes: purE (AXG55_05535, A0A1L4CZM9)
  5-carboxyamino-1-(5-phospho-D-ribosyl)imidazole + H(+) = 5-amino-1-(5-phospho-D-ribosyl)imidazole-4-carboxylate [RHEA:13193]

Sub-pathway: 5-amino-1-(5-phospho-D-ribosyl)imidazole-4-carboxamide from 5-amino-1-(5-phospho-D-ribosyl)imidazole-4-carboxylate
Step 1 of 2: phosphoribosylaminoimidazolesuccinocarboxamide synthase (EC 6.3.2.6). Genes: AXG55_05520 (A0A1L4CZL3)
  5-amino-1-(5-phospho-D-ribosyl)imidazole-4-carboxylate + L-aspartate + ATP = (2S)-2-[5-amino-1-(5-phospho-beta-D-ribosyl)imidazole-4-carboxamido]succinate + ADP + phosphate + 2 H(+) [RHEA:22628]
Step 2 of 2: adenylosuccinate lyase (EC 4.3.2.2). Genes: AXG55_05555 (A0A1L4CZM2)
  N(6)-(1,2-dicarboxyethyl)-AMP = fumarate + AMP [RHEA:16853]
  (2S)-2-[5-amino-1-(5-phospho-beta-D-ribosyl)imidazole-4-carboxamido]succinate = 5-amino-1-(5-phospho-beta-D-ribosyl)imidazole-4-carboxamide + fumarate [RHEA:23920]

Sub-pathway: IMP from 5-formamido-1-(5-phospho-D-ribosyl)imidazole-4-carboxamide
Step 1 of 1: IMP cyclohydrolase (EC 3.5.4.10); phosphoribosylaminoimidazolecarboxamide formyltransferase (EC 2.1.2.3). Genes: purH (AXG55_12510, A0A1L4D3A1)
  IMP + H2O = 5-formamido-1-(5-phospho-D-ribosyl)imidazole-4-carboxamide [RHEA:18445]
  (6R)-10-formyltetrahydrofolate + 5-amino-1-(5-phospho-beta-D-ribosyl)imidazole-4-carboxamide = 5-formamido-1-(5-phospho-D-ribosyl)imidazole-4-carboxamide + (6S)-5,6,7,8-tetrahydrofolate [RHEA:22192]

Sub-pathway: N(1)-(5-phospho-D-ribosyl)glycinamide from 5-phospho-alpha-D-ribose 1-diphosphate
Step 1 of 2: amidophosphoribosyltransferase (EC 2.4.2.14). Genes: purF (AXG55_05540, A0A1L4CZM6)
  5-phospho-beta-D-ribosylamine + L-glutamate + diphosphate = 5-phospho-alpha-D-ribose 1-diphosphate + L-glutamine + H2O [RHEA:14905]
